Tricarboxylic acid cycle in Chordeiles acutipennis

Class: Carbohydrate metabolism. Proteins placed by automatic annotation (unreviewed entries).

Sub-pathway: isocitrate from oxaloacetate
Step 1 of 2: citrate synthase (unknown stereospecificity) (EC 2.3.3.16); citrate (Si)-synthase (EC 2.3.3.1). Genes: Cs (CHOACU_R14051, A0A7L0UNU7)
  oxaloacetate + acetyl-CoA + H2O = citrate + CoA + H(+) [RHEA:16845]
Step 2 of 2: aconitate hydratase (EC 4.2.1.3). Genes: Aco2 (CHOACU_R05059, A0A7L0U9I4)
  citrate = D-threo-isocitrate [RHEA:10336]

Sub-pathway: succinate from succinyl-CoA (ligase route)
Step 1 of 1: succinate--CoA ligase (ADP-forming) (EC 6.2.1.5). Genes: Sucla2 (CHOACU_R13809, A0A7L0TZE2)
  succinate + ATP + CoA = succinyl-CoA + ADP + phosphate [RHEA:17661]
Step 1 of 1: succinate--CoA ligase (GDP-forming) (EC 6.2.1.4). Genes: Suclg2 (CHOACU_R05949, A0A7L0TKK9)
  GTP + succinate + CoA = succinyl-CoA + GDP + phosphate [RHEA:22120]

Sub-pathway: fumarate from succinate (eukaryal route)
Step 1 of 1: succinate dehydrogenase (EC 1.3.5.1). Genes: Sdhb (CHOACU_R05373, A0A7L0ULR6)
  a quinone + succinate = fumarate + a quinol [RHEA:40523]

Sub-pathway: (S)-malate from fumarate
Step 1 of 1: fumarate hydratase (EC 4.2.1.2). Genes: Fh (CHOACU_R03811, A0A7L0TY99)
  (S)-malate = fumarate + H2O [RHEA:12460]
